# Protein biosynthesis > ribosome biogenesis > small ribosomal subunit (SSU) > SSU processome > pre-40S ribosomal subunit nuclear assembly > MPP10 module > assembly factor (Mpp10)

Organism: Chara braunii
Source: MapMan bin assignment (PLAZA 5.0)

Genes assigned to this bin (1):
- CBR_g26354

Identifier: 17.1.3.2.1.1.3
Parent bin: Protein biosynthesis > ribosome biogenesis > small ribosomal subunit (SSU) > SSU processome > pre-40S ribosomal subunit nuclear assembly > MPP10 module
